# Phytohormone action > gibberellin > transport

Organism: Carica papaya
Source: MapMan bin assignment (PLAZA 5.0)

Phytohormone action > gibberellin > transport > multi-functional transporter (NPF3.1) (1):
Cpa.g.sc1.182

Identifier: 11.6.4
Parent bin: Phytohormone action > gibberellin
Child terms with annotated genes: Phytohormone action > gibberellin > transport > multi-functional transporter (NPF3.1) (1)
